Organism: Lolium perenne
Source: MapMan bin assignment (PLAZA 5.0)

Genes assigned to this bin (4):
V3.Lp_chr4_0G11628, V3.Lp_chr4_0G21742, V3.Lp_chr5_0G6960, V3.Lp_chr7_0.1G10822

MapMan bin: Coenzyme metabolism > iron-sulfur cluster assembly machinery > plastidial SUF system > transfer phase > scaffold protein (NFU1/2/3)
Identifier: 7.11.1.2.2
Parent bin: Coenzyme metabolism > iron-sulfur cluster assembly machinery > plastidial SUF system > transfer phase
